Tryptophan metabolism - Myotis brandtii (Brandt's bat)
KEGG pathway myb00380
Organism: Myotis brandtii (Brandt's bat) (Eukaryotes > Animals > Mammals > Chiroptera)
Projected from a reference pathway through KEGG orthologs, so not all of it need apply to this organism.
Class: Metabolism > Amino acid metabolism

Tryptophan metabolism, tryptophan => kynurenine => 2-aminomuconate (module M00038, complete in this genome):
Step 1: L-Tryptophan => L-Formylkynurenine. L-Tryptophan + Oxygen <=> L-Formylkynurenine (R00678, EC 1.13.11.11, 1.13.11.52). Catalysed by tryptophan 2,3-dioxygenase: TDO2 (102249785); indoleamine 2,3-dioxygenase: IDO2 (102256420), IDO1 (102256119).
Step 2: L-Formylkynurenine => L-Kynurenine. L-Formylkynurenine + H2O <=> Formate + L-Kynurenine (R01959, EC 3.5.1.9). Catalysed by arylformamidase: AFMID (102252879).
Step 3: L-Kynurenine => 3-Hydroxy-L-kynurenine. L-Kynurenine + Oxygen + NADPH + H+ <=> 3-Hydroxy-L-kynurenine + NADP+ + H2O (R01960, EC 1.14.13.9). Catalysed by kynurenine 3-monooxygenase: KMO (102256178).
Step 4: 3-Hydroxy-L-kynurenine => 3-Hydroxyanthranilate. 3-Hydroxy-L-kynurenine + H2O <=> 3-Hydroxyanthranilate + L-Alanine (R02668, EC 3.7.1.3). Catalysed by kynureninase: KYNU (102258057).
Step 5: 3-Hydroxyanthranilate => 2-Amino-3-carboxymuconate semialdehyde. 3-Hydroxyanthranilate + Oxygen <=> 2-Amino-3-carboxymuconate semialdehyde (R02665, EC 1.13.11.6). Catalysed by 3-hydroxyanthranilate 3,4-dioxygenase: HAAO (102258008).
Step 6: 2-Amino-3-carboxymuconate semialdehyde => 2-Aminomuconate semialdehyde. 2-Amino-3-carboxymuconate semialdehyde <=> 2-Aminomuconate semialdehyde + CO2 (R04323, EC 4.1.1.45). Catalysed by aminocarboxymuconate-semialdehyde decarboxylase: ACMSD (102247945).
Step 7: 2-Aminomuconate semialdehyde => 2-Aminomuconate. 2-Aminomuconate semialdehyde + NAD+ + H2O <=> 2-Aminomuconate + H+ + NADH (R03889, EC 1.2.1.32). Catalysed by aminomuconate-semialdehyde dehydrogenase: ALDH8A1 (102251553).

Melatonin biosynthesis, animals, tryptophan => serotonin => melatonin (module M00037, complete in this genome):
Step 1: L-Tryptophan => 5-Hydroxy-L-tryptophan. Tetrahydrobiopterin + L-Tryptophan + Oxygen <=> 5-Hydroxy-L-tryptophan + Dihydrobiopterin + H2O (R01814, EC 1.14.16.4). Catalysed by tryptophan 5-monooxygenase: TPH1 (102244804), TPH2 (102241626).
Step 2: 5-Hydroxy-L-tryptophan => Serotonin. 5-Hydroxy-L-tryptophan <=> Serotonin + CO2 (R02701, EC 4.1.1.28). Catalysed by aromatic-L-amino-acid/L-tryptophan decarboxylase: DDC (102254659).
Step 3: Serotonin => N-Acetylserotonin. Acetyl-CoA + Serotonin <=> CoA + N-Acetylserotonin (R02911, EC 2.3.1.87). Catalysed by arylalkylamine N-acetyltransferase: AANAT (102257691).
Step 4: N-Acetylserotonin => Melatonin. S-Adenosyl-L-methionine + N-Acetylserotonin <=> S-Adenosyl-L-homocysteine + Melatonin (R03130, EC 2.1.1.4). Catalysed by acetylserotonin O-methyltransferase: ASMT (102248110).

Further reactions:
  L-Tryptophan => Tryptamine. L-Tryptophan <=> Tryptamine + CO2 (R00685, EC 4.1.1.105, 4.1.1.28). Catalysed by aromatic-L-amino-acid/L-tryptophan decarboxylase: DDC.
  3-Hydroxyanthranilate => Cinnavalininate. 2 3-Hydroxyanthranilate + 4 Oxygen <=> Cinnavalininate + 2 Superoxide + 2 Hydrogen peroxide + 2 H+ (R02670, EC 1.11.1.6). Catalysed by catalase: CAT (102248919).
  Indole-3-acetaldehyde => Indole-3-acetate. Indole-3-acetaldehyde + NAD+ + H2O <=> Indole-3-acetate + NADH + H+ (R02678, EC 1.2.1.3). Catalysed by aldehyde dehydrogenase (NAD+): ALDH1B1 (102251586), ALDH2 (102254132), ALDH3A2 (102259413), ALDH16A1 (102240788); aldehyde dehydrogenase family 9 member A1: ALDH9A1 (102242624); aldehyde dehydrogenase family 7 member A1: ALDH7A1 (102247575).
  L-Tryptophan => Indolepyruvate. L-Tryptophan + H2O + Oxygen <=> Indolepyruvate + Ammonia + Hydrogen peroxide (R00677, EC 1.4.3.2). Catalysed by L-amino-acid oxidase: 102250318, 102244387.
  L-Formylkynurenine => Formylanthranilate. L-Formylkynurenine + H2O <=> Formylanthranilate + L-Alanine (R03936, EC 3.7.1.3). Catalysed by kynureninase: KYNU.
  Formylanthranilate => Anthranilate. Formylanthranilate + H2O <=> Formate + Anthranilate (R00988, EC 3.5.1.9). Catalysed by arylformamidase: AFMID.
  L-Kynurenine => Anthranilate. L-Kynurenine + H2O <=> Anthranilate + L-Alanine (R00987, EC 3.7.1.3). Catalysed by kynureninase: KYNU.
  L-Kynurenine => 4-(2-Aminophenyl)-2,4-dioxobutanoate. L-Kynurenine + 2-Oxoglutarate <=> 4-(2-Aminophenyl)-2,4-dioxobutanoate + L-Glutamate (R01956, EC 2.6.1.7). Catalysed by kynurenine---oxoglutarate transaminase / cysteine-S-conjugate beta-lyase / glutamine---phenylpyruvate transaminase: KYAT3 (102246937), KYAT1 (102246710); kynurenine/2-aminoadipate aminotransferase: AADAT (102255657).
  3-Hydroxy-L-kynurenine => 4-(2-Amino-3-hydroxyphenyl)-2,4-dioxobutanoate. 3-Hydroxy-L-kynurenine + 2-Oxoglutarate <=> 4-(2-Amino-3-hydroxyphenyl)-2,4-dioxobutanoate + L-Glutamate (R04171, EC 2.6.1.7). Catalysed by kynurenine---oxoglutarate transaminase / cysteine-S-conjugate beta-lyase / glutamine---phenylpyruvate transaminase: KYAT3, KYAT1; kynurenine/2-aminoadipate aminotransferase: AADAT.
  3-Hydroxykynurenamine => 4,8-Dihydroxyquinoline. 3-Hydroxykynurenamine + Oxygen <=> 4,8-Dihydroxyquinoline + Ammonia + Hydrogen peroxide (R04907, EC 1.4.3.4). Catalysed by monoamine oxidase: MAOA (102262229), MAOB (102262546).
  2-Oxoadipate => Glutaryl-CoA. 2-Oxoadipate + CoA + NAD+ <=> Glutaryl-CoA + CO2 + NADH + H+ (R01933, EC 1.2.1.-). Catalysed by dihydrolipoyl dehydrogenase: DLD (102251262); 2-oxoglutarate dehydrogenase E2 component (dihydrolipoamide succinyltransferase): DLST (102252759); 2-oxoadipate dehydrogenase E1 component: DHTKD1 (102255818).
  Glutaryl-CoA => Crotonoyl-CoA. Glutaryl-CoA + Electron-transferring flavoprotein <=> Crotonoyl-CoA + Reduced electron-transferring flavoprotein + CO2 (R02488, EC 1.3.8.6). Catalysed by glutaryl-CoA dehydrogenase: GCDH (102245481).
  Crotonoyl-CoA => (S)-3-Hydroxybutanoyl-CoA. (S)-3-Hydroxybutanoyl-CoA <=> Crotonoyl-CoA + H2O (R03026, EC 4.2.1.17). Catalysed by enoyl-CoA hydratase: ECHS1 (102259446); enoyl-CoA hydratase / 3-hydroxyacyl-CoA dehydrogenase / 3,2-trans-enoyl-CoA isomerase: EHHADH (102240784); enoyl-CoA hydratase / long-chain 3-hydroxyacyl-CoA dehydrogenase: HADHA (102263028).
  (S)-3-Hydroxybutanoyl-CoA => Acetoacetyl-CoA. (S)-3-Hydroxybutanoyl-CoA + NAD+ <=> Acetoacetyl-CoA + NADH + H+ (R01975, EC 1.1.1.35). Catalysed by 3-hydroxyacyl-CoA dehydrogenase: HADH (102256814); enoyl-CoA hydratase / 3-hydroxyacyl-CoA dehydrogenase / 3,2-trans-enoyl-CoA isomerase: EHHADH.
  Acetoacetyl-CoA => Acetyl-CoA. 2 Acetyl-CoA <=> CoA + Acetoacetyl-CoA (R00238, EC 2.3.1.9). Catalysed by acetyl-CoA C-acetyltransferase: ACAT1 (102258418), ACAT2 (102261812).
  5-Hydroxy-L-tryptophan => 5-Hydroxy-N-formylkynurenine. 5-Hydroxy-L-tryptophan + Oxygen <=> 5-Hydroxy-N-formylkynurenine (R02702, EC 1.13.11.52). Catalysed by indoleamine 2,3-dioxygenase: IDO2, IDO1.
  5-Hydroxy-N-formylkynurenine => 5-Hydroxykynurenine. 5-Hydroxy-N-formylkynurenine + H2O <=> 5-Hydroxykynurenine + Formate (R04911, EC 3.5.1.9). Catalysed by arylformamidase: AFMID.
  5-Hydroxykynurenine => 5-Hydroxykynurenamine. 5-Hydroxykynurenamine + CO2 <=> 5-Hydroxykynurenine (R04909, EC 4.1.1.28). Catalysed by aromatic-L-amino-acid/L-tryptophan decarboxylase: DDC.
  5-Hydroxykynurenamine => 4,6-Dihydroxyquinoline. 5-Hydroxykynurenamine + H2O + Oxygen <=> 4,6-Dihydroxyquinoline + Ammonia + Hydrogen peroxide + H2O (R04908, EC 1.4.3.4). Catalysed by monoamine oxidase: MAOA, MAOB.
  Serotonin => 5-Hydroxyindoleacetaldehyde. Serotonin + H2O + Oxygen <=> 5-Hydroxyindoleacetaldehyde + Ammonia + Hydrogen peroxide (R02908, EC 1.4.3.4). Catalysed by monoamine oxidase: MAOA, MAOB.
  5-Hydroxyindoleacetaldehyde => 5-Hydroxyindoleacetate. 5-Hydroxyindoleacetaldehyde + NAD+ + H2O <=> 5-Hydroxyindoleacetate + H+ + NADH (R04903, EC 1.2.1.3). Catalysed by aldehyde dehydrogenase (NAD+): ALDH1B1, ALDH2, ALDH3A2, ALDH16A1; aldehyde dehydrogenase family 9 member A1: ALDH9A1; aldehyde dehydrogenase family 7 member A1: ALDH7A1.
  5-Hydroxyindoleacetate => 5-Methoxyindoleacetate. S-Adenosyl-L-methionine + 5-Hydroxyindoleacetate <=> S-Adenosyl-L-homocysteine + 5-Methoxyindoleacetate (R04905, EC 2.1.1.4). Catalysed by acetylserotonin O-methyltransferase: ASMT.
  5-Hydroxyindoleacetaldehyde => 5-Hydroxyindoleacetate. 5-Hydroxyindoleacetaldehyde + Oxygen + H2O <=> 5-Hydroxyindoleacetate + Hydrogen peroxide (R04904, EC 1.2.3.1). Catalysed by aldehyde oxidase: 102249846, AOX1 (102257951).
  Serotonin => Formyl-5-hydroxykynurenamine. Serotonin + Oxygen <=> Formyl-5-hydroxykynurenamine (R02909, EC 1.13.11.52). Catalysed by indoleamine 2,3-dioxygenase: IDO2, IDO1.
  Melatonin => Formyl-N-acetyl-5-methoxykynurenamine. Melatonin + Oxygen <=> Formyl-N-acetyl-5-methoxykynurenamine (R03628, EC 1.13.11.52). Catalysed by indoleamine 2,3-dioxygenase: IDO2, IDO1.
  Melatonin => 6-Hydroxymelatonin. Melatonin + [Reduced NADPH---hemoprotein reductase] + Oxygen <=> 6-Hydroxymelatonin + [Oxidized NADPH---hemoprotein reductase] + H2O (R03629, EC 1.14.14.1). Catalysed by cytochrome P450 family 1 subfamily A1: 102262349; cytochrome P450 family 1 subfamily A2: 102262040; cytochrome P450 family 1 subfamily B1: 102251701.
  Tryptamine => Indole-3-acetaldehyde. Tryptamine + H2O + Oxygen <=> Indole-3-acetaldehyde + Ammonia + Hydrogen peroxide (R02173, EC 1.4.3.22, 1.4.3.4). Catalysed by monoamine oxidase: MAOA, MAOB; diamine oxidase: AOC1 (102256259).

Compounds on the reference map, across all species:
Acetyl-CoA; L-Tryptophan; Anthranilate; 2-Oxoadipate; L-Kynurenine; Indolepyruvate; Acetoacetyl-CoA; Tryptamine; Indole; Glutaryl-CoA; 3-Hydroxyanthranilate; Indole-3-acetaldehyde; 5-Hydroxy-L-tryptophan; Serotonin; Crotonoyl-CoA; Indole-3-acetate; Indole-3-ethanol; N-Acetylserotonin; 7,8-Dihydroxykynurenate; (S)-3-Hydroxybutanoyl-CoA; 7,8-Dihydro-7,8-dihydroxykynurenate; 4-(2-Aminophenyl)-2,4-dioxobutanoate; Melatonin; 4-Hydroxy-2-quinolinecarboxylic acid; 2-Aminophenol; 2-Aminophenoxazin-3-one; N-Acetylisatin; 2-Aminomuconate; N-Acetylindoxyl; Xanthurenic acid; (Indol-3-yl)acetamide; L-Formylkynurenine; 2,3-Dihydroxyindole; Indole-3-acetaldehyde oxime; 3-Indoleacetonitrile; 3-Hydroxy-L-kynurenine; (Indol-3-yl)glycolaldehyde; gamma-Oxalocrotonate; 2-Formylaminobenzaldehyde; Quinolinate; 2-Aminomuconate semialdehyde; 2-Amino-3-carboxymuconate semialdehyde; 5-Hydroxyindoleacetaldehyde; 5-Hydroxyindoleacetate; 3-Hydroxykynurenamine; 4,8-Dihydroxyquinoline; 5-Hydroxykynurenamine; 4,6-Dihydroxyquinoline; Cinnavalininate; 5-(3'-Carboxy-3'-oxopropenyl)-4,6-dihydroxypicolinate; Formyl-N-acetyl-5-methoxykynurenamine; 6-Hydroxymelatonin; 3-Methylindolepyruvate; 4-(2-Amino-3-hydroxyphenyl)-2,4-dioxobutanoate; 5-Hydroxyindolepyruvate; Formyl-5-hydroxykynurenamine; 5-Hydroxy-N-formylkynurenine; 5-Hydroxykynurenine; 4-(2-Amino-5-hydroxyphenyl)-2,4-dioxobutanoate; Formylanthranilate; 5-(2'-Formylethyl)-4,6-dihydroxypicolinate; 5-(2'-Carboxyethyl)-4,6-dihydroxypicolinate; 5-(3'-Carboxy-3'-oxopropyl)-4,6-dihydroxypicolinate; Indoxyl; 5-Methoxytryptamine; 5-Methoxyindoleacetate; 6-Hydroxykynurenate; 8-Methoxykynurenate; 3-Methoxyanthranilate; 5-Hydroxyindoleacetylglycine; 3-Methyldioxyindole; 2-Formaminobenzoylacetate; Glucobrassicin; N-Methylserotonin; N-Methyltryptamine; Skatole; Picolinic acid; Indolylmethylthiohydroximate; Indolylmethyl-desulfoglucosinolate; S-(Indolylmethylthiohydroximoyl)-L-cysteine; N-Hydroxyl-tryptamine; (R)-(Indol-3-yl)lactate; 2-Oxoindole-3-acetate

Modules complete in this genome:
  Melatonin biosynthesis, animals, tryptophan => serotonin => melatonin (M00037)
  Tryptophan metabolism, tryptophan => kynurenine => 2-aminomuconate (M00038)

Related pathways:
  Glycolysis / Gluconeogenesis; Phenylalanine, tyrosine and tryptophan biosynthesis; Nicotinate and nicotinamide metabolism
